S-adenosylmethioninamine biosynthesis in Oreotrochilus melanogaster

Class: Amine and polyamine biosynthesis. Proteins placed by automatic annotation (unreviewed entries).

Sub-pathway: S-adenosylmethioninamine from S-adenosyl-L-methionine
Step 1 of 1: adenosylmethionine decarboxylase (EC 4.1.1.50). Genes: Amd1 (OREMEL_R03784, A0A7L3MVX2)
  S-adenosyl-L-methionine + H(+) = S-adenosyl 3-(methylsulfanyl)propylamine + CO2 [RHEA:15981]
